Organism: Actinoplanes teichomyceticus. Proteins placed by automatic annotation (unreviewed entries).

Sub-pathway: XMP from IMP
Step 1 of 1: IMP dehydrogenase (EC 1.1.1.205). Genes: guaB (FHX34_104111, A0A561VQD4)
  IMP + NAD(+) + H2O = XMP + NADH + H(+) [RHEA:11708]

Pathway: XMP biosynthesis via de novo pathway (purine metabolism) in Actinoplanes teichomyceticus.
